Peptidyl-diphthamide biosynthesis in Debaryomyces fabryi

Class: Protein modification. Proteins placed by automatic annotation (unreviewed entries).

Member: 2-(3-amino-3-carboxypropyl)histidine synthase (EC 2.5.1.108). Genes: AC631_03085 (A0A0V1PY05)
  L-histidyl-[translation elongation factor 2] + S-adenosyl-L-methionine = 2-[(3S)-amino-3-carboxypropyl]-L-histidyl-[translation elongation factor 2] + S-methyl-5'-thioadenosine + H(+) [RHEA:36783]
Member: diphthine methyl ester synthase (EC 2.1.1.314). Genes: AC631_04192 (A0A0V1PUZ6)
  2-[(3S)-amino-3-carboxypropyl]-L-histidyl-[translation elongation factor 2] + 4 S-adenosyl-L-methionine = diphthine methyl ester-[translation elongation factor 2] + 4 S-adenosyl-L-homocysteine + 3 H(+) [RHEA:42652]
Member. Genes: AC631_05764 (A0A0V1PQG4)
  2 [3Fe-4S](0)-[protein] + 2 Fe(2+)-[Dph3] + NADH = 2 [4Fe-4S](1+)-[protein] + 2 [Dph3] + NAD(+) + H(+) [RHEA:71239]
  [3Fe-4S](1+)-[protein] + Fe(2+)-[Dph3] = [3Fe-4S](0)-[protein] + Fe(3+)-[Dph3] [RHEA:71235]
Other members. Genes: AC631_05301 (A0A0V1PRS4), AC631_00018 (A0A0V1Q6P0)
